Protein translocation > endoplasmic reticulum > GET post-translational insertion system
Solanum tuberosum, MapMan bin assignment (Mercator4 v7, UniTato)

Identifier: 23.3.4
Parent bin: Protein translocation > endoplasmic reticulum
Child terms with annotated genes: Protein translocation > endoplasmic reticulum > GET post-translational insertion system > receptor component *(GET2) (2); 23 > 3 > 4 > 2 (3); Protein translocation > endoplasmic reticulum > GET post-translational insertion system > receptor component *(GET1) (2); Protein translocation > endoplasmic reticulum > GET post-translational insertion system > GET4-GET5 scaffold subcomplex (3)

Protein translocation > endoplasmic reticulum > GET post-translational insertion system > receptor component *(GET2) (2):
- Soltu.DM.08G017110
- Soltu.DM.03G034720

23 > 3 > 4 > 2 (3):
Soltu.DM.01G032610, Soltu.DM.05G020300, Soltu.DM.10G006980

Protein translocation > endoplasmic reticulum > GET post-translational insertion system > receptor component *(GET1) (2):
Soltu.DM.02G005240, Soltu.DM.02G022640

Protein translocation > endoplasmic reticulum > GET post-translational insertion system > GET4-GET5 scaffold subcomplex (3):
- Soltu.DM.11G011230
- Soltu.DM.12G020280
- Soltu.DM.08G006440
